Organism: Phocaeicola vulgatus CL09T03C04. Proteins placed by automatic annotation (unreviewed entries).

Member: 6-carboxytetrahydropterin synthase (EC 4.1.2.50). Genes: HMPREF1058_00917 (I9UHS6)
  7,8-dihydroneopterin 3'-triphosphate + H2O = 6-carboxy-5,6,7,8-tetrahydropterin + triphosphate + acetaldehyde + 2 H(+) [RHEA:27966]
Member: 7-carboxy-7-deazaguanine synthase (EC 4.3.99.3). Genes: queE (HMPREF1058_00916, I9A306)
  6-carboxy-5,6,7,8-tetrahydropterin + H(+) = 7-carboxy-7-carbaguanine + NH4(+) [RHEA:27974]
Member: 7-cyano-7-deazaguanine synthase (EC 6.3.4.20). Genes: queC (HMPREF1058_00837, I9UHL1)
  7-carboxy-7-carbaguanine + NH4(+) + 2 ATP = 7-cyano-7-carbaguanine + 2 AMP + 2 diphosphate + 2 H(+) [RHEA:27982]

Pathway: 7-cyano-7-deazaguanine biosynthesis (purine metabolism) in Phocaeicola vulgatus CL09T03C04.
